7-cyano-7-deazaguanine biosynthesis in Bradyrhizobium lablabi

Class: Purine metabolism. Proteins placed by automatic annotation (unreviewed entries).

Member: 6-carboxytetrahydropterin synthase (EC 4.1.2.50). Genes: CQ14_31600 (A0A0R3MB76)
  7,8-dihydroneopterin 3'-triphosphate + H2O = 6-carboxy-5,6,7,8-tetrahydropterin + triphosphate + acetaldehyde + 2 H(+) [RHEA:27966]
Member: 7-carboxy-7-deazaguanine synthase (EC 4.3.99.3). Genes: queE (CQ14_31605, A0A0R3MBJ9)
  6-carboxy-5,6,7,8-tetrahydropterin + H(+) = 7-carboxy-7-carbaguanine + NH4(+) [RHEA:27974]
Member: 7-cyano-7-deazaguanine synthase (EC 6.3.4.20). Genes: queC (CQ14_24755, A0A0R3MF03), queC (SAMN05444159_0059, A0A1M6HNI8)
  7-carboxy-7-carbaguanine + NH4(+) + 2 ATP = 7-cyano-7-carbaguanine + 2 AMP + 2 diphosphate + 2 H(+) [RHEA:27982]
